Organism: Zea mays
Source: MapMan bin assignment (PLAZA 5.0)

Genes assigned to this bin (1):
- LOC100192936 (delta3,5-delta2,4-dienoyl-CoA isomerase)

MapMan bin: Lipid metabolism > lipid degradation > fatty acid degradation > auxiliary degradation activities > dienoyl-CoA isomerase
Identifier: 5.7.3.5.2
Parent bin: Lipid metabolism > lipid degradation > fatty acid degradation > auxiliary degradation activities
